L-lysine biosynthesis via DAP pathway in Pseudidiomarina sediminum

Class: Amino-acid biosynthesis. Proteins placed by automatic annotation (unreviewed entries).

Sub-pathway: (S)-tetrahydrodipicolinate from L-aspartate
Step 1 of 4: aspartate kinase (EC 2.7.2.4); homoserine dehydrogenase (EC 1.1.1.3). Genes: CWI80_06235 (A0A432ZAH7)
  L-aspartate + ATP = 4-phospho-L-aspartate + ADP [RHEA:23776]
  L-homoserine + NAD(+) = L-aspartate 4-semialdehyde + NADH + H(+) [RHEA:15757]
  L-homoserine + NADP(+) = L-aspartate 4-semialdehyde + NADPH + H(+) [RHEA:15761]
Step 1 of 4: aspartate kinase (EC 2.7.2.4); homoserine dehydrogenase (EC 1.1.1.3). Genes: CWI80_10665 (A0A432Z2Z5)
  L-aspartate + ATP = 4-phospho-L-aspartate + ADP [RHEA:23776]
  L-homoserine + NADP(+) = L-aspartate 4-semialdehyde + NADPH + H(+) [RHEA:15761]
  L-homoserine + NAD(+) = L-aspartate 4-semialdehyde + NADH + H(+) [RHEA:15757]
Step 2 of 4: aspartate-semialdehyde dehydrogenase (EC 1.2.1.11). Genes: asd (CWI80_03060, A0A432Z8W6)
  L-aspartate 4-semialdehyde + phosphate + NADP(+) = 4-phospho-L-aspartate + NADPH + H(+) [RHEA:24284]
Step 3 of 4: 4-hydroxy-tetrahydrodipicolinate synthase (EC 4.3.3.7). Genes: dapA (CWI80_08960, A0A432Z455)
  L-aspartate 4-semialdehyde + pyruvate = (2S,4S)-4-hydroxy-2,3,4,5-tetrahydrodipicolinate + H2O + H(+) [RHEA:34171]
Step 4 of 4: 4-hydroxy-tetrahydrodipicolinate reductase (EC 1.17.1.8). Genes: dapB (CWI80_02800, A0A432Z8Y1)
  (S)-2,3,4,5-tetrahydrodipicolinate + NADP(+) + H2O = (2S,4S)-4-hydroxy-2,3,4,5-tetrahydrodipicolinate + NADPH + H(+) [RHEA:35331]
  (S)-2,3,4,5-tetrahydrodipicolinate + NAD(+) + H2O = (2S,4S)-4-hydroxy-2,3,4,5-tetrahydrodipicolinate + NADH + H(+) [RHEA:35323]

Sub-pathway: LL-2,6-diaminopimelate from (S)-tetrahydrodipicolinate (succinylase route)
Step 1 of 3: 2,3,4,5-tetrahydropyridine-2,6-dicarboxylate N-succinyltransferase (EC 2.3.1.117). Genes: dapD (CWI80_01560, A0A432Z865)
  (S)-2,3,4,5-tetrahydrodipicolinate + succinyl-CoA + H2O = (S)-2-succinylamino-6-oxoheptanedioate + CoA [RHEA:17325]
Step 3 of 3: succinyl-diaminopimelate desuccinylase (EC 3.5.1.18). Genes: dapE (CWI80_08985, A0A432Z445)
  N-succinyl-(2S,6S)-2,6-diaminopimelate + H2O = (2S,6S)-2,6-diaminopimelate + succinate [RHEA:22608]

Sub-pathway: DL-2,6-diaminopimelate from LL-2,6-diaminopimelate
Step 1 of 1: diaminopimelate epimerase (EC 5.1.1.7). Genes: dapF (CWI80_10890, A0A432Z323)
  (2S,6S)-2,6-diaminopimelate = meso-2,6-diaminopimelate [RHEA:15393]

Sub-pathway: L-lysine from DL-2,6-diaminopimelate
Step 1 of 1: diaminopimelate decarboxylase (EC 4.1.1.20). Genes: lysA (CWI80_10895, A0A432Z337)
  meso-2,6-diaminopimelate + H(+) = L-lysine + CO2 [RHEA:15101]
